Glycerolipid metabolism - Aeromonas jandaei
KEGG pathway ajd00561
Organism: Aeromonas jandaei (Prokaryotes > Bacteria > other Gammaproteobacteria > Aeromonas)
The steps and any description are KEGG's general ones. This genome's genes are matched to them by orthology.
Only part of this genome's gene assignments is listed here.
Class: Metabolism > Lipid metabolism

[Acylglycerol degradation (module M00098, partly present)]
(1) Triacylglycerol => 1,2-Diacyl-sn-glycerol. Triacylglycerol + H2O <=> 1,2-Diacyl-sn-glycerol + Fatty acid (R02250, EC 3.1.1.3). Catalysed by triacylglycerol lipase: I6H43_12015.
(2) 1,2-Diacyl-sn-glycerol => 1-Acylglycerol. 1,2-Diacyl-sn-glycerol + H2O <=> 1-Acylglycerol + Fatty acid (R02687, EC 3.1.1.3). Catalysed by triacylglycerol lipase: I6H43_12015.
(3) 1-Acylglycerol => Glycerol. Reaction R01351.

[Further reactions]
sn-Glycerol 3-phosphate => 1-Acyl-sn-glycerol 3-phosphate. sn-Glycerol 3-phosphate + Acyl-CoA <=> 1-Acyl-sn-glycerol 3-phosphate + CoA (R00851, EC 2.3.1.15). Catalysed by glycerol-3-phosphate O-acyltransferase: plsB (I6H43_09045).
1-Acyl-sn-glycerol 3-phosphate => Phosphatidate. Phosphatidate + CoA <=> 1-Acyl-sn-glycerol 3-phosphate + Acyl-CoA (R02241, EC 2.3.1.51). Catalysed by 1-acyl-sn-glycerol-3-phosphate acyltransferase: I6H43_13635.
1,2-Diacyl-sn-glycerol => Triacylglycerol. Triacylglycerol + CoA <=> 1,2-Diacyl-sn-glycerol + Acyl-CoA (R02251, EC 2.3.1.20). Catalysed by wax synthase / diacylglycerol O-acyltransferase: I6H43_00145.
Glycerol => sn-Glycerol 3-phosphate. ATP + Glycerol <=> ADP + sn-Glycerol 3-phosphate (R00847, EC 2.7.1.30). Catalysed by glycerol kinase: glpK (I6H43_19010).
Acyl phosphate + sn-Glycerol 3-phosphate => 1-Acyl-sn-glycerol 3-phosphate. Acyl phosphate + sn-Glycerol 3-phosphate <=> 1-Acyl-sn-glycerol 3-phosphate + Orthophosphate (R12241, EC 2.3.1.275). Catalysed by acyl phosphate:glycerol-3-phosphate acyltransferase: plsY (I6H43_12880).
1,2-Diacyl-sn-glycerol => Phosphatidate. ATP + 1,2-Diacyl-sn-glycerol <=> ADP + Phosphatidate (R02240, EC 2.7.1.107). Catalysed by diacylglycerol kinase (ATP): I6H43_18765, I6H43_19930.
Digalactosyl-diacylglycerol => 1,2-Diacyl-3-beta-D-galactosyl-sn-glycerol. Digalactosyl-diacylglycerol + H2O <=> 1,2-Diacyl-3-beta-D-galactosyl-sn-glycerol + D-Galactose (R04470, EC 3.2.1.22). Catalysed by alpha-galactosidase: I6H43_08540; alpha-galactosidase: I6H43_20730.
Glycerol <=> Glycerone. Glycerol + NAD+ <=> Glycerone + NADH + H+ (R01034, EC 1.1.1.6). Catalysed by glycerol dehydrogenase: I6H43_01390, I6H43_08305.
Glycerone => Glycerone phosphate. Phosphoenolpyruvate + Glycerone <=> Pyruvate + Glycerone phosphate (R01012, EC 2.7.1.121). Catalysed by phosphoenolpyruvate---glycerone phosphotransferase subunit DhaK: dhaK (I6H43_08290); phosphoenolpyruvate---glycerone phosphotransferase subunit DhaL: dhaL (I6H43_08295); phosphoenolpyruvate---glycerone phosphotransferase subunit DhaM: I6H43_08300.
D-Glycerate => 2-Phospho-D-glycerate. D-Glycerate + ATP <=> 2-Phospho-D-glycerate + ADP (R08572, EC 2.7.1.165). Catalysed by glycerate 2-kinase: I6H43_07795.
Acyl-[acyl-carrier protein] => Acyl phosphate. Acyl-[acyl-carrier protein] + Orthophosphate <=> Acyl phosphate + Acyl-carrier protein (R12240, EC 2.3.1.274). Catalysed by phosphate acyltransferase: plsX (I6H43_00035).
